A KEGG organism pathway
Organism: Actinidia eriantha (wild kiwifruit) (Eukaryotes > Plants > Eudicots > Actinidiaceae)
Genes are placed on KEGG's reference pathway by orthology. The organism may not use every step.

Reaction sequence 1
Step 1: GTP => 2,5-Diamino-6-(5-phospho-D-ribosylamino)pyrimidin-4(3H)-one. GTP + 4 H2O <=> Formate + 2,5-Diamino-6-(5-phospho-D-ribosylamino)pyrimidin-4(3H)-one + 2 Orthophosphate (R00425, EC 3.5.4.25). Catalysed by 3,4-dihydroxy 2-butanone 4-phosphate synthase / GTP cyclohydrolase II: RIBA3 (130761860), 130774352, 130777625, 130778204, 130780776, 130781577.
Step 2: 2,5-Diamino-6-(5-phospho-D-ribosylamino)pyrimidin-4(3H)-one => 5-Amino-6-(5'-phosphoribosylamino)uracil. 2,5-Diamino-6-(5-phospho-D-ribosylamino)pyrimidin-4(3H)-one + H2O <=> 5-Amino-6-(5'-phosphoribosylamino)uracil + Ammonia (R03459, EC 3.5.4.26). Catalysed by diaminohydroxyphosphoribosylaminopyrimidine deaminase / 5-amino-6-(5-phosphoribosylamino)uracil reductase: PHS1 (130764483), 130783832.
Step 3: 5-Amino-6-(5'-phosphoribosylamino)uracil => 5-Amino-6-(5'-phospho-D-ribitylamino)uracil. 5-Amino-6-(5'-phospho-D-ribitylamino)uracil + NADP+ <=> 5-Amino-6-(5'-phosphoribosylamino)uracil + NADPH + H+ (R03458, EC 1.1.1.193). Catalysed by diaminohydroxyphosphoribosylaminopyrimidine deaminase / 5-amino-6-(5-phosphoribosylamino)uracil reductase: PHS1, 130783832.
Step 4: 5-Amino-6-(5'-phospho-D-ribitylamino)uracil => 5-Amino-6-(1-D-ribitylamino)uracil. 5-Amino-6-(5'-phospho-D-ribitylamino)uracil + H2O <=> 5-Amino-6-(1-D-ribitylamino)uracil + Orthophosphate (R07280, EC 3.1.3.104). Catalysed by FMN hydrolase / 5-amino-6-(5-phospho-D-ribitylamino)uracil phosphatase: FHY1 (130759763); 5-amino-6-(5-phospho-D-ribitylamino)uracil phosphatase: 130752415, 130792707.
Step 5: New starting compound: D-Ribulose 5-phosphate => L-3,4-Dihydroxybutan-2-one 4-phosphate. D-Ribulose 5-phosphate <=> L-3,4-Dihydroxybutan-2-one 4-phosphate + Formate (R07281, EC 4.1.99.12). Catalysed by 3,4-dihydroxy 2-butanone 4-phosphate synthase / GTP cyclohydrolase II: RIBA3, 130774352, 130777625, 130778204, 130780776, 130781577.
Step 6: 5-Amino-6-(1-D-ribitylamino)uracil + L-3,4-Dihydroxybutan-2-one 4-phosphate => 6,7-Dimethyl-8-(D-ribityl)lumazine. 5-Amino-6-(1-D-ribitylamino)uracil + L-3,4-Dihydroxybutan-2-one 4-phosphate <=> 6,7-Dimethyl-8-(D-ribityl)lumazine + 2 H2O + Orthophosphate (R04457, EC 2.5.1.78). Catalysed by 6,7-dimethyl-8-ribityllumazine synthase: COS1 (130777261).
Step 7: 6,7-Dimethyl-8-(D-ribityl)lumazine => Riboflavin. 2 6,7-Dimethyl-8-(D-ribityl)lumazine <=> Riboflavin + 5-Amino-6-(1-D-ribitylamino)uracil (R00066, EC 2.5.1.9). Catalysed by riboflavin synthase: 130752143, 130774315, 130790259.
Step 8: Riboflavin => FMN. ATP + Riboflavin <=> ADP + FMN (R00549, EC 2.7.1.26). Catalysed by riboflavin kinase / FMN hydrolase: 130751789, 130784036, 130789439, FMN/FHY (130795056).
Step 9: FMN => FAD. ATP + FMN <=> Diphosphate + FAD (R00161, EC 2.7.7.2). Catalysed by FAD synthetase: 130765198, 130766248.

Further reactions
  FMN => Riboflavin. FMN + H2O <=> Riboflavin + Orthophosphate (R00548, EC 3.1.3.102, 3.1.3.2). Catalysed by tartrate-resistant acid phosphatase type 5: PAP17 (130755601), 130772582, 130791620, 130791621, 130796194; FMN hydrolase / 5-amino-6-(5-phospho-D-ribitylamino)uracil phosphatase: FHY1; riboflavin kinase / FMN hydrolase: 130751789, 130784036, 130789439, FMN/FHY.
  FAD => FMN. FAD + H2O <=> AMP + FMN (R00160, EC 3.6.1.18, 3.6.1.9). Catalysed by ectonucleotide pyrophosphatase/phosphodiesterase family member 1/3: 130757689, 130788878; ADP-ribose/FAD diphosphatase: 130781375, 130785364.
  Prenol => Dimethylallyl phosphate. Prenol + ATP <=> Dimethylallyl phosphate + ADP (R12897, EC 2.7.1.-). Catalysed by hydroxyethylthiazole kinase: 130783091.

The pathway described above: Riboflavin metabolism - Actinidia eriantha (wild kiwifruit)
KEGG pathway aew00740
Class: Metabolism > Metabolism of cofactors and vitamins

Modules complete in this genome
  Riboflavin biosynthesis, plants and bacteria, GTP => riboflavin/FMN/FAD (M00125)
